Fatty acids biosynthesis in Candidatus Azobacteroides pseudotrichonymphae genomovar. CFP2 CfPt1-2

Genome GCF_000010645.1 (Bacteroidota); 9 of 15 orthologous groups present.

- AccB, Biotin carboxyl carrier protein (COG0511): CFPG_RS03070 (WP_012573556.1, 138 aa)
- FabD, Malonyl CoA-acyl carrier protein transacylase (COG0331; EC 2.3.1.39): CFPG_RS04280 (WP_012573740.1, 290 aa)
  holo-[ACP] + malonyl-CoA = malonyl-[ACP] + CoA
- FabH, 3-oxoacyl-[acyl-carrier-protein] synthase III (COG0332; EC 2.3.1.41;EC 2.3.1.180): CFPG_RS04455 (WP_012573769.1, 333 aa)
  a fatty acyl-[ACP] + malonyl-[ACP] + H(+) = a 3-oxoacyl-[ACP] + holo-[ACP] + CO2; malonyl-[ACP] + acetyl-CoA + H(+) = 3-oxobutanoyl-[ACP] + CO2 + CoA
- FabG, 3-oxoacyl-[acyl-carrier-protein] reductase (COG1028; EC 1.1.1.100): CFPG_RS01115 (WP_012573224.1, 271 aa), CFPG_RS02870 (WP_012573519.1, 248 aa)
  a (3R)-hydroxyacyl-[ACP] + NADP(+) = a 3-oxoacyl-[ACP] + NADPH + H(+)
- FabA, 3-hydroxymyristoyl/3-hydroxydecanoyl-[acyl carrier protein] dehydratase (COG0764; EC 4.2.1.59): CFPG_RS02775 (WP_012573504.1, 461 aa)
  a (3R)-hydroxyacyl-[ACP] = a (2E)-enoyl-[ACP] + H2O
- FabB, 3-oxoacyl-[acyl-carrier-protein] synthase (COG0304; EC 2.3.1.41): CFPG_RS01095 (WP_012573220.1, 423 aa)
  a fatty acyl-[ACP] + malonyl-[ACP] + H(+) = a 3-oxoacyl-[ACP] + holo-[ACP] + CO2
- FadB, 3-hydroxyacyl-CoA dehydrogenase (COG1250; EC 1.1.1.35): CFPG_RS00595 (WP_012573131.1, 321 aa)
  a (3S)-3-hydroxyacyl-CoA + NAD(+) = a 3-oxoacyl-CoA + NADH + H(+)
- CaiA, Acyl-CoA dehydrogenase (COG1960; EC 1.3.99.-): CFPG_RS03845 (WP_012573693.1, 569 aa)
- AcpP, Acyl carrier protein (COG0236): CFPG_RS02200 (WP_012573404.1, 85 aa)
Not found in this genome: AccA (COG0825), AccC (COG0439), AccD (COG0777), FabI (COG0623), PaaJ (COG0183), CaiD (COG1024)
